MapMan bin: Cellular respiration > oxidative phosphorylation > NADH dehydrogenase complex > non-core modules > component P1
Species: Lotus japonicus
Database: MapMan bin assignment (PLAZA 5.0)
Identifier: 2.4.1.4.8
Parent bin: Cellular respiration > oxidative phosphorylation > NADH dehydrogenase complex > non-core modules

Genes assigned to this bin (1):
- Lj4g0004056
